Shewanella oneidensis MR-1: enzymatic reactions outside pathways, EC 1.11

Source: SONE211586Cyc

Reactions:
- methanol + hydrogen peroxide => formaldehyde + 2 H2O (EC 1.11.1.6; RXN-14189)
   enzyme: catalase HPII KatB, encoded by katB (SO_1070); located in periplasm
   enzyme: bifunctional catalase/peroxidase HPI KatG, encoded by katG (SO_0725)
   enzyme: bifunctional catalase/peroxidase HPI KatG, encoded by katG (SO_4405); located in cytosol
- ethanol + hydrogen peroxide <=> 2 H2O + acetaldehyde (EC 1.11.1.6; RXN66-1)
   enzyme: catalase HPII KatB, encoded by katB (SO_1070); located in periplasm
   enzyme: bifunctional catalase/peroxidase HPI KatG, encoded by katG (SO_0725)
   enzyme: bifunctional catalase/peroxidase HPI KatG, encoded by katG (SO_4405); located in cytosol
- baicalein + hydrogen peroxide <=> 6,7-dehydrobaicalein + 2 H2O (EC 1.11.1.7; RXN-14240)
   enzyme: bifunctional catalase/peroxidase HPI KatG, encoded by katG (SO_0725)
   enzyme: bifunctional catalase/peroxidase HPI KatG, encoded by katG (SO_4405); located in cytosol
- 2 [protein]-L-cysteine + an organic hydroperoxide => a [protein]-disulfide + H2O + an alcohol (EC 1.11.1.15; 1.11.1.15-RXN)
   enzyme: alkyl hydroperoxide reductase flavoprotein component AhpF, encoded by ahpF (SO_0956); located in inner membrane
   enzyme: thioredoxin-dependent thiol peroxidase Bcp, encoded by bcp (SO_1877)
   enzyme: alkyl hydroperoxide reductase peroxiredoxin component AhpC, encoded by ahpC (SO_0958); located in cytosol
   enzyme: peroxiredoxin OhrA, encoded by ohrA (SO_0976); located in cytosol
   enzyme: peroxiredoxin TsaA, encoded by tsaA (SO_2756); located in cytosol
   enzyme: 2-Cys peroxiredoxin, encoded by tpx (SO_3341); located in periplasm
- 2 phenolic donor + hydrogen peroxide => 2 phenoxyl radical of a phenolic donor + 2 H2O (EC 1.11.1.7; PEROXID-RXN)
   enzyme: bifunctional catalase/peroxidase HPI KatG, encoded by katG (SO_0725)
   enzyme: bifunctional catalase/peroxidase HPI KatG, encoded by katG (SO_4405); located in cytosol
- betanidin + hydrogen peroxide <=> betanidin quinone + 2 H2O (EC 1.11.1.7; RXN-8635)
   enzyme: bifunctional catalase/peroxidase HPI KatG, encoded by katG (SO_0725)
   enzyme: bifunctional catalase/peroxidase HPI KatG, encoded by katG (SO_4405); located in cytosol
- a reduced thioredoxin + an organic hydroperoxide => an oxidized thioredoxin + an alcohol + H2O (EC 1.11.1.15; RXN0-5468)
   enzyme: alkyl hydroperoxide reductase flavoprotein component AhpF, encoded by ahpF (SO_0956); located in inner membrane
   enzyme: alkyl hydroperoxide reductase peroxiredoxin component AhpC, encoded by ahpC (SO_0958); located in cytosol
   enzyme: thioredoxin-dependent thiol peroxidase Bcp, encoded by bcp (SO_1877)
   enzyme: peroxiredoxin OhrA, encoded by ohrA (SO_0976); located in cytosol
   enzyme: peroxiredoxin TsaA, encoded by tsaA (SO_2756); located in cytosol
   enzyme: 2-Cys peroxiredoxin, encoded by tpx (SO_3341); located in periplasm
- 2 coniferyl alcohol + hydrogen peroxide <=> 2 coniferyl alcohol radical + 2 H2O (EC 1.11.1.7; RXN-17352)
   enzyme: bifunctional catalase/peroxidase HPI KatG, encoded by katG (SO_0725)
   enzyme: bifunctional catalase/peroxidase HPI KatG, encoded by katG (SO_4405); located in cytosol
- hydrogen peroxide + 2 reduced c-type cytochrome + 2 H+ => 2 H2O + 2 oxidized c-type cytochrome (EC 1.11.1.5; CYTOCHROME-C-PEROXIDASE-RXN)
   enzyme: diheme cytochrome c5 peroxidase CcpA, encoded by ccpA (SO_2178); located in periplasm
- 2 luteolin 7-O-β-D-diglucuronide + hydrogen peroxide <=> 2 radical of luteolin-7-O-diglucuronide + 2 H2O (EC 1.11.1.7; RXN-15288)
   enzyme: bifunctional catalase/peroxidase HPI KatG, encoded by katG (SO_0725)
   enzyme: bifunctional catalase/peroxidase HPI KatG, encoded by katG (SO_4405); located in cytosol
